MapMan bin: Photosynthesis > photophosphorylation > cytochrome b6/f complex > assembly > CCB cytochrome b6 maturation system (system IV) > assembly factor (CCB4)
Species: Trifolium pratense
Database: MapMan bin assignment (PLAZA 5.0)
Identifier: 1.1.2.9.1.4
Parent bin: Photosynthesis > photophosphorylation > cytochrome b6/f complex > assembly > CCB cytochrome b6 maturation system (system IV)

Genes assigned to this bin (1):
- TPR.G26715
